MapMan bin: Enzyme classification > EC_2 transferases > EC_2.4 glycosyltransferase
Species: Vaccinium macrocarpon
Database: MapMan bin assignment (PLAZA 5.0)
Identifier: 50.2.4
Parent bin: Enzyme classification > EC_2 transferases

Genes assigned to this bin (200):
vmacro00169, vmacro00170, vmacro00171, vmacro00349, vmacro00959, vmacro00960, vmacro00961, vmacro00962, vmacro00964, vmacro00965, vmacro00966, vmacro00967, vmacro00968, vmacro00969, vmacro00970, vmacro00990, vmacro01187, vmacro01198, vmacro01291, vmacro01413, vmacro01698, vmacro01833, vmacro01834, vmacro01835, vmacro01836,
vmacro01926, vmacro02001, vmacro02016, vmacro02017, vmacro02019, vmacro02021, vmacro02766, vmacro02770, vmacro02771, vmacro03035, vmacro03310, vmacro03521, vmacro03891, vmacro03894, vmacro04170, vmacro04173, vmacro04732, vmacro04733, vmacro04735, vmacro04737, vmacro04738, vmacro04858, vmacro05347, vmacro05601, vmacro05627,
vmacro06175, vmacro06235, vmacro06604, vmacro06605, vmacro06606, vmacro06607, vmacro06608, vmacro06609, vmacro06610, vmacro06611, vmacro06612, vmacro07009, vmacro07010, vmacro07034, vmacro07113, vmacro07204, vmacro07292, vmacro07327, vmacro08753, vmacro08780, vmacro08800, vmacro08801, vmacro08802, vmacro09171, vmacro09172,
vmacro09173, vmacro09174, vmacro09176, vmacro09178, vmacro09179, vmacro09180, vmacro09182, vmacro09183, vmacro09414, vmacro10080, vmacro10082, vmacro10083, vmacro10084, vmacro10174, vmacro10193, vmacro10194, vmacro10202, vmacro10203, vmacro10204, vmacro10205, vmacro10279, vmacro10280, vmacro10283, vmacro10284, vmacro10285,
vmacro10287, vmacro10288, vmacro10289, vmacro10290, vmacro10293, vmacro10294, vmacro10295, vmacro11897, vmacro12399, vmacro12454, vmacro12455, vmacro12456, vmacro12458, vmacro12459, vmacro13014, vmacro13015, vmacro13018, vmacro13019, vmacro13081, vmacro13111, vmacro13112, vmacro13113, vmacro13114, vmacro13115, vmacro13116,
vmacro13118, vmacro13119, vmacro13179, vmacro13248, vmacro13250, vmacro13251, vmacro13475, vmacro13476, vmacro13477, vmacro13478, vmacro13575, vmacro13714, vmacro13715, vmacro14410, vmacro14617, vmacro14618, vmacro14619, vmacro14684, vmacro15577, vmacro15578, vmacro15580, vmacro15581, vmacro15582, vmacro15583, vmacro15584,
vmacro15585, vmacro15586, vmacro15587, vmacro15588, vmacro15704, vmacro15705, vmacro15827, vmacro15828, vmacro15976, vmacro16262, vmacro16265, vmacro17307, vmacro17930, vmacro18002, vmacro18235, vmacro18236, vmacro18543, vmacro18545, vmacro18546, vmacro18547, vmacro18590, vmacro18591, vmacro18592, vmacro19452, vmacro19963,
vmacro20785, vmacro20861, vmacro20862, vmacro20863, vmacro21256, vmacro21257, vmacro21274, vmacro21495, vmacro21616, vmacro21617, vmacro21618, vmacro21619, vmacro21620, vmacro21976, vmacro22328, vmacro22509, vmacro22510, vmacro22511, vmacro22512, vmacro22513, vmacro22925, vmacro23090, vmacro23092, vmacro23094, vmacro23095
